Type III secretion system in Thermincola potens JR

Genome GCF_000092945.1 (Clostridia); 6 of 37 orthologous groups present.

- FlgN, Flagellar biosynthesis/type III secretory pathway chaperone FlgN (COG3418): THERJR_RS14080 (WP_013121621.1, 165 aa)
- MltE, Lytic murein transglycosylase or regulatory protein (may contain LysM/invasin domain), includes type III secretion system proteins IagB/IpgF/YsaH (COG0741): THERJR_RS00470 (WP_013119007.1, 180 aa), THERJR_RS04875 (WP_013119852.1, 189 aa), THERJR_RS17085 (WP_013119281.1, 333 aa)
- SctL, Flagellar biosynthesis/Type III secretion system stator protein FliH/YscL/OrgB/HrpE, SctL family (COG1317): THERJR_RS07780 (WP_013120408.1, 281 aa)
- SctN, Flagellar biosynthesis/Type III secretion system ATPase FliI/YscN/InvC/EscN, SctN family (COG1157): THERJR_RS07775 (WP_013120407.1, 440 aa)
- SctQ, Flagellar biosynthesis/Type III secretion system protein FliN/YscQ/SpaO/HrcQ, SctQ family (COG1886): THERJR_RS07725 (WP_013120397.1, 412 aa)
- YlqH, Type III secretion system substrate exporter, FlhB-like (COG2257): THERJR_RS05310 (WP_013119937.1, 100 aa)
Not found in this genome: LcrH (COG6021), LcrQ (COG6030), SctA (COG6009), SctB (COG6010), SctD (COG6011), SctE (COG5613), SctF (COG6012), SctG (COG3126), SctI (COG6013), SctJ (COG4669), SctK (COG6014), SctO (COG6015), SctP (COG6016), SctR (COG4790), SctS (COG4794), SctT (COG4791), SctU (COG4792), SctV (COG4789), SctW (COG6017), SycN (COG6023), TyeA (COG6024), YopE (COG6025), YopH (COG5599), YopM (COG4886), YopP (COG6026), YopR (COG6028), YopT (COG6029), YscB (COG6020), YscE (COG6019), YscG (COG6018), YscX (COG6022)
